L-fucose degradation in Terrimicrobium sacchariphilum

Class: Carbohydrate degradation. Proteins placed by automatic annotation (unreviewed entries).

Sub-pathway: L-lactaldehyde and glycerone phosphate from L-fucose
Step 1 of 3: L-fucose isomerase (EC 5.3.1.25). Genes: fucI (TSACC_23047, A0A146GAF1)
  L-fucose = L-fuculose [RHEA:17233]
